A KEGG organism pathway
Organism: Nocardioides aquaticus (Prokaryotes > Bacteria > Actinomycetota > Nocardioides)
Derived from the reference map by orthology, which does not show that the pathway is active here.

[Reaction sequence 1]
1. Nitrate => Nitrite. Nitrite + Acceptor + H2O <=> Nitrate + Reduced acceptor (R00798, EC 1.7.99.-). Catalysed by nitrate reductase / nitrite oxidoreductase, alpha subunit: narG (ENKNEFLB_03567); nitrate reductase / nitrite oxidoreductase, beta subunit: narY (ENKNEFLB_03566); nitrate reductase gamma subunit: narX_1 (ENKNEFLB_03564). Alternatively: Nitrate + Hydroquinone <=> Nitrite + Quinone + H2O (R09497, EC 1.7.5.1). Catalysed by nitrate reductase / nitrite oxidoreductase, alpha subunit: narG; nitrate reductase / nitrite oxidoreductase, beta subunit: narY; nitrate reductase gamma subunit: narX_1.
2. Nitrite => Ammonia. Ammonia + 3 NAD+ + 2 H2O <=> Nitrite + 3 NADH + 3 H+ (R00787, EC 1.7.1.15). Catalysed by nitrite reductase (NADH) large subunit: nasD (ENKNEFLB_00403); nitrite reductase (NADH) small subunit: nirD_1 (ENKNEFLB_00404), nirD_2 (ENKNEFLB_00913).

[Further reactions]
* Carbamoyl phosphate => Carbamate. ATP + Carbamate <=> ADP + Carbamoyl phosphate (R01395, EC 2.7.2.2). Catalysed by carbamate kinase: arcC1 (ENKNEFLB_02220).
* Ammonia => L-Glutamine. ATP + L-Glutamate + Ammonia <=> ADP + Orthophosphate + L-Glutamine (R00253, EC 6.3.1.2). Catalysed by glutamine synthetase: ipuC (ENKNEFLB_02451), glnA2 (ENKNEFLB_02605), glnA_1 (ENKNEFLB_02983), glnA_2 (ENKNEFLB_03090), glnA_3 (ENKNEFLB_04408).
* L-Glutamate <=> Ammonia. L-Glutamate + NAD+ + H2O <=> 2-Oxoglutarate + Ammonia + NADH + H+ (R00243, EC 1.4.1.2). Catalysed by glutamate dehydrogenase: gdh (ENKNEFLB_03633).
* L-Glutamate <=> Ammonia. L-Glutamate + NADP+ + H2O <=> 2-Oxoglutarate + Ammonia + NADPH + H+ (R00248, EC 1.4.1.13). Catalysed by glutamate synthase (NADPH) large chain: gltB (ENKNEFLB_03166); glutamate synthase (NADPH) small chain: gltD_2 (ENKNEFLB_03165).
* L-Glutamine => L-Glutamate. 2 L-Glutamate + NADP+ <=> L-Glutamine + 2-Oxoglutarate + NADPH + H+ (R00114, EC 1.4.1.13). Catalysed by glutamate synthase (NADPH) large chain: gltB; glutamate synthase (NADPH) small chain: gltD_2.
* CO2 => HCO3-. HCO3- + H+ <=> CO2 + H2O (R10092, EC 4.2.1.1). Catalysed by carbonic anhydrase: mtcA1 (ENKNEFLB_03107).
* HCO3- + Cyanate => Carbamate. Cyanate + H+ + HCO3- <=> CO2 + Carbamate (R03546, EC 4.2.1.104). Catalysed by cyanate lyase: cynS (ENKNEFLB_03116).

[Other genes on the map]
* narK2 (ENKNEFLB_03568): putative nitrate/nitrite transporter NarK2 [K02575]

The pathway described above: Nitrogen metabolism - Nocardioides aquaticus
KEGG pathway naqu00910
Class: Metabolism > Energy metabolism

[Modules complete in this genome]
* Dissimilatory nitrate reduction, nitrate => ammonia (M00530)
